L-homocysteine biosynthesis in Nonlabens tegetincola

Class: Amino-acid biosynthesis. Proteins placed by automatic annotation (unreviewed entries).

Sub-pathway: L-homocysteine from S-adenosyl-L-homocysteine
Step 1 of 1: adenosylhomocysteinase (EC 3.13.2.1). Genes: ahcY (JCM19294_2753, A0A090QKF4)
  S-adenosyl-L-homocysteine + H2O = L-homocysteine + adenosine [RHEA:21708]
